Polypeptide chain elongation in Sphingomonas ginkgonis

Class: Protein biosynthesis. Proteins placed by automatic annotation (unreviewed entries).

Other members. Genes: efp (HMF7854_08930, A0A3R9Z6F9)
